# Anxa2
Organism: Rattus norvegicus
Protein name: Annexin A2

Ligands in cell-cell communication lists:
- Plat (Tissue-type plasminogen activator): listed by ConnectomeDB2025; inferred from the human pair; PMID 22677557
- Plg (Plasminogen): listed by ConnectomeDB2025; inferred from the human pair; PMID 12724354
- S100a4 (Protein S100-A4): listed by ConnectomeDB2025; inferred from the human pair; PMID 15788416, 28669632
- Slpi-ps2: listed by ConnectomeDB2025; inferred from the human pair; PMID 15545357, 21641406